Taurine and hypotaurine metabolism in Candida tropicalis (strain ATCC MYA-3404 / T1)
Subsystem of Path2Models BMID000000141934, a genome-scale metabolic model of Candida tropicalis (strain ATCC MYA-3404 / T1). It holds 6 reactions and 12 genes.
The model assigns no subsystems; reactions are grouped by the KEGG pathway of their KEGG reaction, so a group may be only a fragment of its pathway. Arrows are two-way because the pipeline did not curate directions.

reaction | equation | compartment | EC | gene rule | PMID
MNXR32818_i: L-glutamate:NAD+ oxidoreductase (deaminating) | H2O + NAD(+) + L-glutamate <=> H(+) + NADH(2-) + NH4(+) + 2-oxoglutarate | intracellular | 1.4.1.2, 1.4.1.3, 1.4.1.4 | GDH2 or GDH3 or AAT22 or GLT1 | -
MNXR621_i: L-Alanine:NAD+ oxidoreductase (deaminating) | H2O + L-alanine zwitterion + NAD(+) <=> H(+) + NADH(2-) + NH4(+) + pyruvate | intracellular | 1.4.1.1 | ALT1 or CTRG_02765 | -
MNXR1352_i: L-Cysteine:oxygen oxidoreductase | H(+) + 3-sulfino-L-alanine <=> dioxygen + L-cysteine zwitterion | intracellular | 1.13.11.20 | CDG1 | -
MNXR3211_i: 3-Sulfo-L-alanine carboxy-lyase (taurine-forming) | H(+) + L-cysteate(1-) <=> CO(2) + taurine | intracellular | 4.1.1.-, 4.1.1.15, 4.1.1.29 | CTRG_02202 or CTRG_03472 or GAD1 | -
MNXR215_i: 3-Sulfino-L-alanine carboxy-lyase | H(+) + 3-sulfino-L-alanine <=> CO(2) + hypotaurine zwitterion | intracellular | 4.1.1.15, 4.1.1.29 | CTRG_02202 or CTRG_03472 or GAD1 | -
MNXR59275_i: (5-L-glutamyl)-peptide:taurine 5-glutamyltransferase | taurine + (5-L-Glutamyl)-peptide <=> a peptide + 5-Glutamyl-taurine | intracellular | 2.3.2.2 | ECM38 or CIS2 | -